Transport reactions in the metabolic network rhea_SYNY3 of Synechocystis sp. (strain ATCC 27184 / PCC 6803 / Kazusa)

- fluoride [generic compartment 1] <=> fluoride [generic compartment 2]. Genes: crcB
- H2O [generic compartment 1] <=> H2O [generic compartment 2]. Genes: aqpZ
- Fe(2+) [generic compartment 1] <=> Fe(2+) [generic compartment 2]. Genes: bfrA
